Dimethylallyl diphosphate biosynthesis in Bacteroides intestinalis

Class: Isoprenoid biosynthesis. Proteins placed by automatic annotation (unreviewed entries).

Sub-pathway: dimethylallyl diphosphate from (2E)-4-hydroxy-3-methylbutenyl diphosphate
Step 1 of 1: 4-hydroxy-3-methylbut-2-enyl diphosphate reductase (EC 1.17.7.4). Genes: ispH (EAJ06_22500, A0A3E4KYY7)
  isopentenyl diphosphate + 2 oxidized [2Fe-2S]-[ferredoxin] + H2O = (2E)-4-hydroxy-3-methylbut-2-enyl diphosphate + 2 reduced [2Fe-2S]-[ferredoxin] + 2 H(+) [RHEA:24488]
  dimethylallyl diphosphate + 2 oxidized [2Fe-2S]-[ferredoxin] + H2O = (2E)-4-hydroxy-3-methylbut-2-enyl diphosphate + 2 reduced [2Fe-2S]-[ferredoxin] + 2 H(+) [RHEA:24825]
